# Glycine, serine and threonine metabolism - Mucilaginibacter ginsenosidivorax
KEGG pathway mgk00260
Organism: Mucilaginibacter ginsenosidivorax (Prokaryotes > Bacteria > Bacteroidota > Mucilaginibacter)
Derived from the reference map by orthology, which does not show that the pathway is active here.
Class: Metabolism > Amino acid metabolism

[Threonine biosynthesis, aspartate => homoserine => threonine (module M00018, complete in this genome)]
1. L-Aspartate => 4-Phospho-L-aspartate. ATP + L-Aspartate <=> ADP + 4-Phospho-L-aspartate (R00480, EC 2.7.2.4). Catalysed by aspartate kinase: FSB76_04000, FSB76_05400, FSB76_31415; bifunctional aspartokinase / homoserine dehydrogenase 1: thrA (FSB76_15165).
2. 4-Phospho-L-aspartate => L-Aspartate 4-semialdehyde. L-Aspartate 4-semialdehyde + Orthophosphate + NADP+ <=> 4-Phospho-L-aspartate + NADPH + H+ (R02291, EC 1.2.1.11). Catalysed by aspartate-semialdehyde dehydrogenase: FSB76_16725.
3. L-Aspartate 4-semialdehyde <=> L-Homoserine. L-Homoserine + NAD+ <=> L-Aspartate 4-semialdehyde + NADH + H+ (R01773, EC 1.1.1.3). Catalysed by homoserine dehydrogenase: FSB76_30930; bifunctional aspartokinase / homoserine dehydrogenase 1: thrA. Alternatively: L-Homoserine + NADP+ <=> L-Aspartate 4-semialdehyde + NADPH + H+ (R01775, EC 1.1.1.3). Catalysed by homoserine dehydrogenase: FSB76_30930; bifunctional aspartokinase / homoserine dehydrogenase 1: thrA.
4. L-Homoserine => O-Phospho-L-homoserine. ATP + L-Homoserine <=> ADP + O-Phospho-L-homoserine (R01771, EC 2.7.1.39). Catalysed by homoserine kinase: FSB76_15170.
5. O-Phospho-L-homoserine => L-Threonine. O-Phospho-L-homoserine + H2O <=> L-Threonine + Orthophosphate (R01466, EC 4.2.3.1). Catalysed by threonine synthase: thrC (FSB76_15175).

[Glycine cleavage system (module M00621, complete in this genome)]
1. Glycine + Lipoylprotein <=> [Protein]-S8-aminomethyldihydrolipoyllysine + CO2 (R03425, EC 1.4.4.2). Catalysed by glycine cleavage system P protein (glycine dehydrogenase): gcvP (FSB76_15390).
2. [Protein]-S8-aminomethyldihydrolipoyllysine + Tetrahydrofolate <=> Dihydrolipoylprotein + 5,10-Methylenetetrahydrofolate + Ammonia (R04125, EC 2.1.2.10). Catalysed by glycine cleavage system T protein (aminomethyltransferase): gcvT (FSB76_15130).
3. Dihydrolipoylprotein => Lipoylprotein. Dihydrolipoylprotein + NAD+ <=> Lipoylprotein + NADH + H+ (R03815, EC 1.8.1.4). Catalysed by dihydrolipoyl dehydrogenase: lpdA (FSB76_08505), lpdA (FSB76_25840).
4. From the substrate of step 2: Glycine + Tetrahydrofolate => Ammonia + 5,10-Methylenetetrahydrofolate. Glycine + Tetrahydrofolate + NAD+ <=> 5,10-Methylenetetrahydrofolate + Ammonia + CO2 + NADH + H+ (R01221, EC 1.4.1.27). Catalysed by glycine cleavage system P protein (glycine dehydrogenase): gcvP; dihydrolipoyl dehydrogenase: lpdA; glycine cleavage system T protein (aminomethyltransferase): gcvT; glycine cleavage system H protein: gcvH (FSB76_15700).

[Cysteine biosynthesis, homocysteine + serine => cysteine (module M00338, complete in this genome)]
1. L-Serine + L-Homocysteine => L-Cystathionine. L-Serine + L-Homocysteine <=> L-Cystathionine + H2O (R01290, EC 4.2.1.22). Catalysed by cystathionine beta-synthase: FSB76_27110.
2. L-Cystathionine <=> L-Cysteine. L-Cystathionine + H2O <=> L-Cysteine + Ammonia + 2-Oxobutanoate (R01001, EC 4.4.1.1). Catalysed by cystathionine gamma-lyase: FSB76_22085.

[Serine biosynthesis, glycerate-3P => serine (module M00020, partly present)]
1. 3-Phospho-D-glycerate <=> 3-Phosphonooxypyruvate. 3-Phospho-D-glycerate + NAD+ <=> 3-Phosphonooxypyruvate + NADH + H+ (R01513, EC 1.1.1.95). Catalysed by D-3-phosphoglycerate dehydrogenase / 2-oxoglutarate reductase: FSB76_10560, FSB76_13425, FSB76_31505.
2. 3-Phosphonooxypyruvate <=> O-Phospho-L-serine. O-Phospho-L-serine + 2-Oxoglutarate <=> 3-Phosphonooxypyruvate + L-Glutamate (R04173, EC 2.6.1.52). Catalysed by phosphoserine aminotransferase: serC (FSB76_31510).
3. O-Phospho-L-serine => L-Serine. Reaction R00582. No gene is listed for this step.

[Further reactions]
  Glycine <=> L-Serine. 5,10-Methylenetetrahydrofolate + Glycine + H2O <=> Tetrahydrofolate + L-Serine (R00945, EC 2.1.2.1). Catalysed by glycine hydroxymethyltransferase: FSB76_18480.
  L-Serine => Pyruvate. L-Serine <=> Pyruvate + Ammonia (R00220, EC 4.3.1.17, 4.3.1.19). Catalysed by L-serine dehydratase: FSB76_18670; threonine dehydratase: ilvA (FSB76_07330).
  L-Threonine <=> Glycine. L-Threonine <=> Glycine + Acetaldehyde (R00751, EC 4.1.2.48). Catalysed by threonine aldolase: FSB76_25780.
  Glycine <=> L-2-Amino-3-oxobutanoic acid. Acetyl-CoA + Glycine <=> CoA + L-2-Amino-3-oxobutanoic acid (R00371, EC 2.3.1.29). Catalysed by glycine C-acetyltransferase: kbl (FSB76_11510), FSB76_19225, FSB76_24015.
  Aminoacetone => Methylglyoxal. Aminoacetone + H2O + Oxygen <=> Methylglyoxal + Ammonia + Hydrogen peroxide (R02529, EC 1.4.3.4). Catalysed by monoamine oxidase: FSB76_25790.
  Glycine <=> L-Allothreonine. L-Allothreonine <=> Glycine + Acetaldehyde (R06171, EC 4.1.2.48). Catalysed by threonine aldolase: FSB76_25780.
  L-Allothreonine => L-2-Amino-3-oxobutanoic acid. L-Allothreonine + NADP+ <=> L-2-Amino-3-oxobutanoic acid + NADPH + H+ (R10851, EC 1.1.1.381). Catalysed by 3-hydroxy acid dehydrogenase / malonic semialdehyde reductase: FSB76_20245.
  L-Threonine => 2-Oxobutanoate. L-Threonine <=> 2-Oxobutanoate + Ammonia (R00996, EC 4.3.1.19). Catalysed by threonine dehydratase: ilvA.
  L-Threonine => L-2-Amino-3-oxobutanoic acid. L-Threonine + NAD+ <=> L-2-Amino-3-oxobutanoic acid + NADH + H+ (R01465, EC 1.1.1.103). Catalysed by threonine 3-dehydrogenase: FSB76_05255.
  L-Serine => L-Cysteine. L-Serine + Hydrogen sulfide <=> L-Cysteine + H2O (R00891, EC 4.2.1.22). Catalysed by cystathionine beta-synthase: FSB76_27110.
  L-Serine => Phosphatidylserine. CDP-diacylglycerol + L-Serine <=> CMP + Phosphatidylserine (R01800, EC 2.7.8.8). Catalysed by CDP-diacylglycerol---serine O-phosphatidyltransferase: FSB76_03085.
  L-Serine => L-Tryptophan. L-Serine + Indoleglycerol phosphate <=> L-Tryptophan + D-Glyceraldehyde 3-phosphate + H2O (R02722, EC 4.2.1.20). Catalysed by tryptophan synthase alpha chain: FSB76_26730; tryptophan synthase beta chain: trpB (FSB76_26725).
  D-Glycerate => 2-Phospho-D-glycerate. D-Glycerate + ATP <=> 2-Phospho-D-glycerate + ADP (R08572, EC 2.7.1.165). Catalysed by glycerate 2-kinase: FSB76_29910.
  2-Phospho-D-glycerate <=> 3-Phospho-D-glycerate (R01518, EC 5.4.2.11, 5.4.2.12). Catalysed by 2,3-bisphosphoglycerate-dependent phosphoglycerate mutase: gpmA (FSB76_30530); 2,3-bisphosphoglycerate-independent phosphoglycerate mutase: FSB76_06335.

[Modules complete in this genome]
  Cysteine biosynthesis, homocysteine + serine => cysteine (M00338)
  Threonine biosynthesis, aspartate => homoserine => threonine (M00018)
  Glycine cleavage system (M00621)
